Organism: Fragaria vesca
Source: MapMan bin assignment (PLAZA 5.0)

Genes assigned to this bin (2):
- FvH4_6g33660
- FvH4_3g21710

MapMan bin: Amino acid metabolism > degradation > gamma-aminobutyrate (GABA) > gamma-hydroxybutyrate formation > bifunctional gamma-hydroxybutyrate dehydrogenase and glyoxylate reductase
Identifier: 4.2.2.3.1
Parent bin: Amino acid metabolism > degradation > gamma-aminobutyrate (GABA) > gamma-hydroxybutyrate formation
